folate transformations II

Organism: Zea mays NC350
Source: MaizeGDB_E2P2_NC350 E2P2 pathway table (computationally predicted pathway/genome database)

Identifier: PWY-3841
Pathway class: Folate Transformations
Evidence in the reference record: computational

Summary (from the reference record of this pathway):
General information: The formation of the formyl and methyl derivatives of tetrahydrofolate (vitamin B9) (tetrahydrofolate biosynthesis II) directly involved in or representing sidesteps of the biosynthesis of this vital cofactors [PMID 9190084] [PMID 10785666] is displayed in this pathway. Folates are involved in a wide range of key metabolic functions in plants [PMID 11960743] [PMID 12644692] mediating fluxes through C1-pathways with a high demand for methylated compounds such as secondary metabolites [PMID 11337394]. Plants prefer the polyglutamylated forms of folates (compare folate polyglutamylation, folate polyglutamylation II) since the turnover rate of those compounds is markedly increased [PMID 9190084] and meets the high demands for folates as observed in plants [PMID 11960743]. In addition the conjugated forms of folate facilitate the retention of the vitamin within the cell and its subcellular compartments [PMID 1916088]. The plant enzymes involved in this pathway, although essentially catalyzing the same steps, have been found to differ in many regards from their bacterial counterparts [PMID 9190084] [PMID 14745019] [PMID 15500462]. Special information: Folates are tripartite molecules and are made up of pterin, p-aminobenzoate (pPABA) and glutamate moieties. The one-carbon units are either attached to the N-5 of the pterin moietie, to the N-10 of the pPAPA moiety or are brigded in between those two (e.g. 5,10-methenyl or methylene-THF). The different forms of folates are jointly connected and easily convertible into each other through a tight network of reactions (folate transformations I). Most of the enzymes have been identified in plants but some of them such as the formyltetrahydrofolate deformylase, presumably involved in the mutual conversion of tetrahydrofolate and its 10-formyl derivative remain to be demonstrated. Among the many folates (6S)-5-formyl-tetrahydrofolate mono-L-glutamate is the most enigmatic compound involved in the folate biosynthesis. (6S)-5-formyl-tetrahydrofolate mono-L-glutamate is the only folate derivative that does not serve as a cofactor in the C1-metabolism, but it is the most frequent and stable form of folates found in plants [PMID 8480361]. Moreover, (6S)-5-formyl-tetrahydrofolate mono-L-glutamate is known to inhibit most of the folate dependent enzymes at physiological concentrations. The biological role of this compound is still poorly understood but it has been discussed as factor involved in the regulation of essential biosynthetic steps such as the formation of serine during photorespiration [PMID 15888445] [PMID 12207015]. The complete set of folate enzymes is only present in mitochondria. However, the recent discovery that folylpolyglutamate synthases are present in cytosol, mitochondria and plastids with each of them encoded by a different gene in Arabidopsis thaliana [PMID 11752472] points to the fact that at least parts of the pathway can be carried out independently in those compartments. Interestingly, the enzyme hydrolyzing the polyglutamylated folates (γ-glutamyl hydrolase) has been found to be an extracellular enzyme in plants [PMID 8912628]. Consequently, the transport and exact conversion of folates and their derivatives within the different cell compartments and their regulation pattern remains to be clarified before successfully attempting the endeavor to genetically engineer this pathway.

Reaction steps:
1. L-serine + a tetrahydrofolate <=> glycine + a 5,10-methylenetetrahydrofolate + H2O (EC 2.1.2.1; GLYOHMETRANS-RXN)
   enzyme: glycine hydroxymethyltransferase, encoded by Zm00036ab026370, Zm00036ab030700, Zm00036ab052600, Zm00036ab058350, Zm00036ab150290, Zm00036ab160610, Zm00036ab164850, Zm00036ab165290, Zm00036ab165350, Zm00036ab175430, Zm00036ab359830, Zm00036ab377520
   follows step 3, 6
2. a 5,10-methylenetetrahydrofolate + dUMP => dTMP + a 7,8-dihydrofolate (EC 2.1.1.45; THYMIDYLATESYN-RXN)
   enzyme: thymidylate synthase, encoded by Zm00036ab027530, Zm00036ab059110, Zm00036ab115970, Zm00036ab174910, Zm00036ab185490, Zm00036ab286730
   follows step 4
3. a 7,8-dihydrofolate + NADPH + H+ => a tetrahydrofolate + NADP+ (EC 1.5.1.3; DIHYDROFOLATEREDUCT-RXN)
   enzyme: dihydrofolate reductase, encoded by Zm00036ab027530, Zm00036ab059110, Zm00036ab083870, Zm00036ab083900, Zm00036ab114950, Zm00036ab115970, Zm00036ab174910, Zm00036ab185490, Zm00036ab286730, Zm00036ab341410
4. glycine + a tetrahydrofolate + NAD+ => a 5,10-methylenetetrahydrofolate + ammonium + CO2 + NADH (EC 1.4.1.27; GCVMULTI-RXN)
   no enzyme is linked to this step in the database
   follows step 6
5. a 5,10-methylenetetrahydrofolate + H+ + NADH => a 5-methyltetrahydrofolate + NAD+ (EC 1.5.1.20; 1.5.1.20-RXN)
   enzyme: methylenetetrahydrofolate reductase [NAD(P)H], encoded by Zm00036ab064090, Zm00036ab217600
   follows step 1
6. L-homocysteine + a 5-methyltetrahydrofolate => L-methionine + a tetrahydrofolate (EC 2.1.1.13; HOMOCYSMETB12-RXN)
   no enzyme is linked to this step in the database
7. a tetrahydrofolate + ATP + formate <=> an N10-formyltetrahydrofolate + ADP + phosphate (EC 6.3.4.3; FORMATETHFLIG-RXN)
   enzyme: formate--tetrahydrofolate ligase, encoded by Zm00036ab324420
8. a 5,10-methylenetetrahydrofolate + NADP+ <=> a 5,10-methenyltetrahydrofolate + NADPH (EC 1.5.1.5; METHYLENETHFDEHYDROG-NADP-RXN)
   enzyme: methylenetetrahydrofolate dehydrogenase (NADP(+)), encoded by Zm00036ab101180, Zm00036ab213810, Zm00036ab365400
   follows step 1, 4
9. a (6S)-5-formyltetrahydrofolate + ATP => a 5,10-methenyltetrahydrofolate + ADP + phosphate (EC 6.3.3.2; 5-FORMYL-THF-CYCLO-LIGASE-RXN)
   enzyme: 5-formyltetrahydrofolate cyclo-ligase, encoded by Zm00036ab111190, Zm00036ab224880, Zm00036ab389860
   follows step 10
10. a 5,10-methenyltetrahydrofolate + H2O => a (6S)-5-formyltetrahydrofolate + H+ (RXN-6321)
   no enzyme is linked to this step in the database
   follows step 8
11. a 5,10-methenyltetrahydrofolate + H2O <=> an N10-formyltetrahydrofolate + H+ (EC 3.5.4.9; METHENYLTHFCYCLOHYDRO-RXN)
   enzyme: methenyltetrahydrofolate cyclohydrolase, encoded by Zm00036ab101180, Zm00036ab213810, Zm00036ab365400
   follows step 9, 8

Genes (31): Zm00036ab026370, Zm00036ab030700, Zm00036ab052600, Zm00036ab058350, Zm00036ab150290, Zm00036ab160610, Zm00036ab164850, Zm00036ab165290, Zm00036ab165350, Zm00036ab175430, Zm00036ab359830, Zm00036ab377520, Zm00036ab027530, Zm00036ab059110, Zm00036ab115970, Zm00036ab174910, Zm00036ab185490, Zm00036ab286730, Zm00036ab083870, Zm00036ab083900, Zm00036ab114950, Zm00036ab341410, Zm00036ab064090, Zm00036ab217600, Zm00036ab324420, Zm00036ab101180, Zm00036ab213810, Zm00036ab365400, Zm00036ab111190, Zm00036ab224880, Zm00036ab389860
